One subsystem of Gut microbiome atlas model msp_1488, a genome-scale metabolic model of unclassified Bacteroidales (metagenomic species pangenome msp_1488): 3 reactions.
The model file names no subsystems; reactions are grouped by the subsystem or pathway that their identifiers have in BiGG, VMH, KEGG or MetaCyc, so a group may be only a fragment of its pathway.

- 2 NADPH + 2 H+ + Trinitrotoluene -> H2O + 2 NADP + 4-Hydroxylamino-2,6-dinitrotoluene in the cytosol. rxn07804 (EC 1.-.-.-), no gene assigned.
- 2 NADH + 2 H+ + Trinitrotoluene -> H2O + 2 NAD + 4-Hydroxylamino-2,6-dinitrotoluene in the cytosol. rxn07807 (EC 1.-.-.-), no gene assigned.
- 2 NADH + 2 H+ + Trinitrotoluene <-> H2O + 2 NAD + 2-Hydroxylamino-4,6-dinitrotoluene in the cytosol. rxn07832 (EC 1.-.-.-), no gene assigned.

Subsystem: Nitrotoluene degradation